Streptomyces lividans TK24 (jmcamza/biotech-strains-gems): Nitrogen metabolism
Organism: Streptomyces lividans TK24
10 reactions and 11 genes.
The model file names no subsystems; reactions are grouped by the subsystem or pathway that their identifiers have in BiGG, VMH, KEGG or MetaCyc, so a group may be only a fragment of its pathway.

1. Allantoinase (ALLTN), EC 3.5.2.5
   Allantoin + H2O -> Allantoate + H+  (cytosol)
   Genes: WP_003972680.1

2. GLYCL 2 (GLYCL_2), EC 2.1.2.10
   CO2 + 5,10-Methylenetetrahydrofolate + NADH + Ammonium -> Glycine + NAD+ + 5,6,7,8-Tetrahydrofolate  (cytosol)
   Genes: WP_003973526.1

3. Carboxylic acid dissociation (H2CO3D)
   CO2 + H2O <-> Carbonic acid  (cytosol)
   Genes: WP_003972866.1 or WP_003975219.1 or WP_003975374.1

4. Nitrate reductase (Ubiquinol-8) (NO3R1bpp)
   Ubiquinol-8 [cytosol] + Nitrate [periplasm] -> Ubiquinone-8 [cytosol] + H2O [periplasm] + Nitrite [periplasm]

5. Nitric oxide dioxygenase (NODOx), EC 1.14.12.17
   NADH + 2 Nitric oxide + 2 O2 -> H+ + NAD+ + 2 Nitrate  (cytosol)
   Genes: WP_003971715.1 or WP_003972049.1

6. Ferredoxin-nitrate reductase (NAR_syn), EC 1.7.7.2
   2 H+ + Nitrate + 2 Reduced ferredoxin -> H2O + Nitrite + 2 Oxidized ferredoxin  (cytosol)
   Genes: WP_016328053.1

7. Nitrite reductase (NADH) (NTRIRx)
   4 H+ + 3 NADH + Nitrite -> H2O + 3 NAD+ + Ammonium hydroxide  (cytosol)
   Genes: WP_003972818.1 and WP_003976317.1 and WP_078653016.1

8. Nitrite reductase (NADPH) (NTRIRy), EC 1.7.1.4
   4 H+ + 3 NADPH + Nitrite -> H2O + 3 NADP+ + Ammonium hydroxide  (cytosol)
   Genes: WP_003972818.1 and WP_003976317.1 and WP_078653016.1

9. Nitric oxide dioxygenase (NODOy), EC 1.14.12.17
   NADPH + 2 Nitric oxide + 2 O2 -> H+ + NADP+ + 2 Nitrate  (cytosol)
   Genes: WP_003971715.1 or WP_003972049.1

10. Ureidoglycolate hydrolase (UGLYCH), EC 3.5.3.19
   2 H+ + H2O + (-)-Ureidoglycolate -> CO2 + Glyoxylate + 2 Ammonium  (cytosol)

Genes: WP_003972680.1, WP_003973526.1, WP_003972866.1, WP_003975219.1, WP_003975374.1, WP_016328053.1, WP_003971715.1, WP_003972049.1, WP_003972818.1, WP_003976317.1, WP_078653016.1